Nitrogen metabolism in Herbaspirillum autotrophicum IAM 14942
Subsystem of EMBL GEMs Herbaspirillum autotrophicum IAM 14942, a genome-scale metabolic model of Herbaspirillum autotrophicum IAM 14942. It holds 8 reactions and 8 genes.
The model file names no subsystems; reactions are grouped by the subsystem or pathway that their identifiers have in BiGG, VMH, KEGG or MetaCyc, so a group may be only a fragment of its pathway.

reaction | equation | compartment | EC | gene rule | PMID
AGMDA: Agmatine deaminase | Agmatine + H2O => H+ + Ammonium + N-Carbamoylputrescine | cytosol | 3.5.3.12 | - | -
CBPAH: N-carbamoylputrescine amidohydrolase | 2 H+ + 2 H2O + N-Carbamoylputrescine => Bicarbonate + Ammonium + Putrescine | cytosol | - | WP_050465339.1 | -
CYNTAH: Cyanate aminohydrolase | Cyanate + 3 H+ + Bicarbonate => 2 CO2 + Ammonium | cytosol | 4.2.1.104 | WP_050463075.1 | -
ALLTN: Allantoinase | Allantoin + H2O => Allantoate + H+ | cytosol | 3.5.2.5 | WP_050464584.1 or WP_050464665.1 or WP_050465397.1 | -
NODOx: Nitric oxide dioxygenase | NADH + 2 Nitric oxide + 2 O2 => H+ + NAD+ + 2 Nitrate | cytosol | 1.14.12.17 | WP_050461128.1 | -
NAR_syn: Ferredoxin-nitrate reductase | 2 H+ + Nitrate + 2 Reduced ferredoxin => H2O + Nitrite + 2 Oxidized ferredoxin | cytosol | 1.7.7.2 | WP_050462165.1 | -
NODOy: Nitric oxide dioxygenase | NADPH + 2 Nitric oxide + 2 O2 => H+ + NADP+ + 2 Nitrate | cytosol | 1.14.12.17 | WP_050461128.1 | -
UGLYCH: Ureidoglycolate hydrolase | 2 H+ + H2O + (-)-Ureidoglycolate => CO2 + Glyoxylate + 2 Ammonium | cytosol | 3.5.3.19 | WP_050463893.1 | -

Genes: WP_050464584.1, WP_050464665.1, WP_050465397.1, WP_050465339.1, WP_050463075.1, WP_050462165.1, WP_050461128.1, WP_050463893.1